Galactose metabolism in Liparis tanakae

Class: Carbohydrate metabolism. Proteins placed by automatic annotation (unreviewed entries).

Member: UDP-glucose--hexose-1-phosphate uridylyltransferase (EC 2.7.7.12). Genes: GALT (EYF80_003457, A0A4Z2JAE7)
  alpha-D-galactose 1-phosphate + UDP-alpha-D-glucose = alpha-D-glucose 1-phosphate + UDP-alpha-D-galactose [RHEA:13989]
Member: UDP-glucose 4-epimerase (EC 5.1.3.2); UDP-N-acetylglucosamine 4-epimerase (EC 5.1.3.7). Genes: GALE (EYF80_006719, A0A4Z2J0P9)
  UDP-alpha-D-glucose = UDP-alpha-D-galactose [RHEA:22168]
  UDP-N-acetyl-alpha-D-glucosamine = UDP-N-acetyl-alpha-D-galactosamine [RHEA:20517]
Member: aldose 1-epimerase (EC 5.1.3.3). Genes: GALM (EYF80_038934, A0A4Z2GC85)
  alpha-D-galactose = beta-D-galactose [RHEA:28675]
